Pathway: Galactose metabolism - Dyella kyungheensis
KEGG pathway dky00052
Organism: Dyella kyungheensis (Prokaryotes > Bacteria > other Gammaproteobacteria > Dyella)
Projected from a reference pathway through KEGG orthologs, so not all of it need apply to this organism.
Only part of this genome's gene assignments is listed here.
Class: Metabolism > Carbohydrate metabolism

## Reactions
- UDP-alpha-D-galactose <=> UDP-glucose. UDP-glucose <=> UDP-alpha-D-galactose (R00291, EC 5.1.3.2). Catalysed by UDP-glucose 4-epimerase: galE (ACN9MB_09230).
- D-Galactonate => 2-Dehydro-3-deoxy-D-galactonate. D-Galactonate <=> 2-Dehydro-3-deoxy-D-galactonate + H2O (R03033, EC 4.2.1.6). Catalysed by galactonate dehydratase: dgoD (ACN9MB_20915).
- 2-Dehydro-3-deoxy-D-galactonate => 2-Dehydro-3-deoxy-6-phospho-D-galactonate. ATP + 2-Dehydro-3-deoxy-D-galactonate <=> ADP + 2-Dehydro-3-deoxy-6-phospho-D-galactonate (R03387, EC 2.7.1.58). Catalysed by 2-dehydro-3-deoxygalactonokinase: ACN9MB_20905.
- D-Glucose 1-phosphate <=> UDP-glucose. UTP + D-Glucose 1-phosphate <=> Diphosphate + UDP-glucose (R00289, EC 2.7.7.9). Catalysed by UTP--glucose-1-phosphate uridylyltransferase: galU (ACN9MB_12775).
- D-Glucose 1-phosphate <=> alpha-D-Glucose 6-phosphate (R00959, EC 5.4.2.2). Catalysed by phosphoglucomutase: pgm (ACN9MB_10130).

## Modules complete in this genome
- Galactonate degradation, De Ley-Doudoroff pathway, galactonate => glycerate-3P (M00552)
